Organism: Methanobacterium congolense. Proteins placed by automatic annotation (unreviewed entries).

Sub-pathway: (S)-dihydroorotate from bicarbonate
Step 1 of 3: carbamoyl-phosphate synthase (glutamine-hydrolyzing) (EC 6.3.5.5); glutaminase (EC 3.5.1.2). Genes: carA (MCBB_0426, A0A1D3L091)
  hydrogencarbonate + L-glutamine + 2 ATP + H2O = carbamoyl phosphate + L-glutamate + 2 ADP + phosphate + 2 H(+) [RHEA:18633]
  L-glutamine + H2O = L-glutamate + NH4(+) [RHEA:15889]
Step 1 of 3: carbamoyl-phosphate synthase (glutamine-hydrolyzing) (EC 6.3.5.5); carbamoyl-phosphate synthase (ammonia) (EC 6.3.4.16). Genes: carB (MCBB_0425, A0A1D3L027)
  hydrogencarbonate + L-glutamine + 2 ATP + H2O = carbamoyl phosphate + L-glutamate + 2 ADP + phosphate + 2 H(+) [RHEA:18633]
  hydrogencarbonate + NH4(+) + 2 ATP = carbamoyl phosphate + 2 ADP + phosphate + 2 H(+) [RHEA:18029]
Step 2 of 3: aspartate carbamoyltransferase (EC 2.1.3.2). Genes: pyrB (MCBB_2323, A0A1D3L5G0)
  carbamoyl phosphate + L-aspartate = N-carbamoyl-L-aspartate + phosphate + H(+) [RHEA:20013]
Step 3 of 3: dihydroorotase (EC 3.5.2.3). Genes: pyrC (MCBB_1962, A0A1D3L4Y1)
  (S)-dihydroorotate + H2O = N-carbamoyl-L-aspartate + H(+) [RHEA:24296]

Sub-pathway: orotate from (S)-dihydroorotate (NAD(+) route)
Step 1 of 1: dihydroorotate dehydrogenase (NAD(+)) (EC 1.3.1.14). Genes: pyrD (MCBB_2062, A0A1D3L4Y8)
  (S)-dihydroorotate + NAD(+) = orotate + NADH + H(+) [RHEA:13513]
  (S)-dihydroorotate + A = orotate + AH2 [RHEA:18073]

Sub-pathway: UMP from orotate
Step 1 of 2: orotate phosphoribosyltransferase (EC 2.4.2.10). Genes: pyrE (MCBB_1514, A0A1D3L3H1)
  orotidine 5'-phosphate + diphosphate = orotate + 5-phospho-alpha-D-ribose 1-diphosphate [RHEA:10380]
Step 2 of 2: orotidine-5'-phosphate decarboxylase (EC 4.1.1.23). Genes: pyrF (MCBB_0673, A0A1D3L108)
  orotidine 5'-phosphate + H(+) = UMP + CO2 [RHEA:11596]

Not placed at a step:
Other members. Genes: pyrK (MCBB_2061, A0A1D3L4P7)

Pathway: UMP biosynthesis via de novo pathway (pyrimidine metabolism) in Methanobacterium congolense.
